# Lactococcus cremoris 4B0

Carbohydrate-active enzymes of this genome, by CAZy family (locus or protein name [GenBank protein]).
Taxonomy ID: 1359
Lineage: cellular organisms; Bacteria; Bacillati; Bacillota; Bacilli; Lactobacillales; Streptococcaceae; Lactococcus
Glycoside Hydrolases (GH) in 36 proteins; GlycosylTransferases (GT) in 31 proteins; Carbohydrate Esterases (CE) in 4 proteins; Auxiliary Activitys (AA) in 1 proteins; Carbohydrate-Binding Modules (CBM) in 8 proteins

GH1 (6): D6869_05360 [QTA76368.1]; D6869_07390 [QTA76722.1]; D6869_01015 [QTA75640.1]; D6869_08740 [QTA76969.1]; D6869_02280 [QTA75860.1]; D6869_03935 [QTA76118.1]
GH3 (2): D6869_02550 [QTA75908.1]; D6869_07395 [QTA76723.1]
GH5 (1): D6869_06730 [QTA76606.1]
GH8 (1): D6869_05950 (fragment) [QTA76475.1]
GH13 (3): D6869_03885 [QTA76108.1]; D6869_03895 [QTA76110.1]; D6869_03900 [QTA76111.1]
GH18+CBM5 (1): D6869_11075 [QTA77376.1]
GH23 (1): D6869_02965 [QTA75968.1]
GH25 (3): D6869_07200 [QTA76691.1]; D6869_01210 [QTA77718.1]; D6869_10430 [QTA77267.1]
GH25+CBM50+CBM50 (1): D6869_04405 [QTA76206.1]
GH31 (1): D6869_09210 [QTA77781.1]
GH43 (1): D6869_08125 [QTA76861.1]
GH65 (3): D6869_02515 [QTA75901.1]; D6869_03905 [QTA76112.1]; D6869_02345 [QTA75872.1]
GH67 (1): D6869_05960 [QTA76477.1]
GH73 (2): D6869_05565 [QTA76404.1]; D6869_10860 [QTA77346.1]
GH73+CBM50+CBM50+CBM50 (2): D6869_01465 [QTA75717.1]; D6869_02625 [QTA75922.1]
GH115 (1): D6869_05195 [QTA76343.1]
GH170 (2): D6869_07250 [QTA76700.1]; D6869_00995 [QTA75636.1]
GHnc (1): D6869_10465 [QTA77274.1]
GT2 (16): D6869_07700 [QTA76784.1]; D6869_00620 [QTA75567.1]; D6869_03385 [QTA76036.1]; D6869_01130 [QTA75662.1]; D6869_11830 [QTA77513.1]; D6869_08185 [QTA76872.1]; D6869_01160 [QTA77717.1]; D6869_01150 [QTA75666.1]; D6869_08405 [QTA76913.1]; D6869_11795 (fragment) [QTA77507.1]; D6869_03155 [QTA75998.1]; D6869_11825 [QTA77512.1]; D6869_01175 [QTA75670.1]; D6869_08190 [QTA76873.1]; D6869_00725 [QTA75587.1]; D6869_08620 [QTA77777.1]
GT2+GT2 (1): D6869_08170 [QTA76869.1]
GT4 (3): D6869_12175 [QTA77577.1]; D6869_12170 [QTA77576.1]; D6869_01125 [QTA75661.1]
GT5 (1): D6869_09390 (GlgA) [QTA77783.1]
GT8 (1): D6869_08610 [QTA76948.1]
GT28 (1): D6869_04715 [QTA76262.1]
GT35 (1): D6869_09385 [QTA77085.1]
GT51 (3): D6869_02095 [QTA75826.1]; D6869_02635 [QTA77736.1]; D6869_12030 [QTA77551.1]
GT113 (1): D6869_01185 [QTA75672.1]
GT119 (2): D6869_03325 [QTA76026.1]; D6869_08295 [QTA76892.1]
GTnc (1): D6869_01170 [QTA75669.1]
CE4 (2): D6869_05955 [QTA76476.1]; D6869_01535 [QTA75729.1]
CE9 (1): D6869_05715 (NagA) [QTA76433.1]
CE20 (1): D6869_05930 (fragment) [QTA76471.1]
AA10 (1): D6869_11080 [QTA77377.1]
CBM34+GH13 (2): D6869_09380 [QTA77084.1]; D6869_03875 [QTA76107.1]
CBM48+GH13 (1): D6869_00855 [QTA75612.1]
CBM50 (1): D6869_08200 [QTA76875.1]